L-tryptophan biosynthesis in Candidatus Gullanella endobia

Class: Amino-acid biosynthesis. Proteins placed by automatic annotation (unreviewed entries).

Sub-pathway: L-tryptophan from chorismate
Step 1 of 5: anthranilate synthase (EC 4.1.3.27). Genes: trpE (FVIR_GE00154, A0A143WQJ8)
  chorismate + L-glutamine = anthranilate + pyruvate + L-glutamate + H(+) [RHEA:21732]
Step 2 of 5: anthranilate phosphoribosyltransferase (EC 2.4.2.18). Genes: trpGD_1 (FVIR_GE00152, A0A143WQH2)
  N-(5-phospho-beta-D-ribosyl)anthranilate + diphosphate = 5-phospho-alpha-D-ribose 1-diphosphate + anthranilate [RHEA:11768]
Step 4 of 5: indole-3-glycerol-phosphate synthase (EC 4.1.1.48); phosphoribosylanthranilate isomerase (EC 5.3.1.24). Genes: trpC (FVIR_GE00151, A0A143WQF1)
  1-(2-carboxyphenylamino)-1-deoxy-D-ribulose 5-phosphate + H(+) = (1S,2R)-1-C-(indol-3-yl)glycerol 3-phosphate + CO2 + H2O [RHEA:23476]
  N-(5-phospho-beta-D-ribosyl)anthranilate = 1-(2-carboxyphenylamino)-1-deoxy-D-ribulose 5-phosphate [RHEA:21540]
Step 5 of 5: tryptophan synthase (EC 4.2.1.20). Genes: trpB (FVIR_GE00150, A0A143WQ98), trpA (FVIR_GE00149, A0A143WQD6)
  (1S,2R)-1-C-(indol-3-yl)glycerol 3-phosphate + L-serine = D-glyceraldehyde 3-phosphate + L-tryptophan + H2O [RHEA:10532]
